Tetrahydrofolate biosynthesis in Marinomonas pollencensis

Class: Cofactor biosynthesis. Proteins placed by automatic annotation (unreviewed entries).

Sub-pathway: 2-amino-4-hydroxy-6-hydroxymethyl-7,8-dihydropteridine diphosphate from 7,8-dihydroneopterin triphosphate
Step 3 of 4: dihydroneopterin aldolase (EC 4.1.2.25). Genes: DFP81_10171 (A0A3E0DSX5)
  7,8-dihydroneopterin = 6-hydroxymethyl-7,8-dihydropterin + glycolaldehyde [RHEA:10540]
Step 3 of 4: dihydroneopterin aldolase (EC 4.1.2.25); 7,8-dihydroneopterin epimerase (EC 5.1.99.8). Genes: DFP81_10381 (A0A3E0DPK2)
  7,8-dihydroneopterin = 6-hydroxymethyl-7,8-dihydropterin + glycolaldehyde [RHEA:10540]
  7,8-dihydroneopterin = 7,8-dihydromonapterin [RHEA:45328]

Sub-pathway: 7,8-dihydrofolate from 2-amino-4-hydroxy-6-hydroxymethyl-7,8-dihydropteridine diphosphate and 4-aminobenzoate
Step 1 of 2: dihydropteroate synthase (EC 2.5.1.15). Genes: DFP81_103111 (A0A3E0DQ36)
  (7,8-dihydropterin-6-yl)methyl diphosphate + 4-aminobenzoate = 7,8-dihydropteroate + diphosphate [RHEA:19949]
Step 2 of 2: tetrahydrofolate synthase (EC 6.3.2.17); dihydrofolate synthase (EC 6.3.2.12). Genes: DFP81_106160 (A0A3E0DKP6)
  (6S)-5,6,7,8-tetrahydrofolyl-(gamma-L-Glu)(n) + L-glutamate + ATP = (6S)-5,6,7,8-tetrahydrofolyl-(gamma-L-Glu)(n+1) + ADP + phosphate + H(+) [RHEA:10580]
  7,8-dihydropteroate + L-glutamate + ATP = 7,8-dihydrofolate + ADP + phosphate + H(+) [RHEA:23584]
  10-formyltetrahydrofolyl-(gamma-L-Glu)(n) + L-glutamate + ATP = 10-formyltetrahydrofolyl-(gamma-L-Glu)(n+1) + ADP + phosphate + H(+) [RHEA:51904]
  (6R)-5,10-methylenetetrahydrofolyl-(gamma-L-Glu)(n) + L-glutamate + ATP = (6R)-5,10-methylenetetrahydrofolyl-(gamma-L-Glu)(n+1) + ADP + phosphate + H(+) [RHEA:51912]

Sub-pathway: 5,6,7,8-tetrahydrofolate from 7,8-dihydrofolate
Step 1 of 1: dihydrofolate reductase (EC 1.5.1.3). Genes: DFP81_11471 (A0A3E0DI57)
  (6S)-5,6,7,8-tetrahydrofolate + NADP(+) = 7,8-dihydrofolate + NADPH + H(+) [RHEA:15009]

Not placed at a step:
Other members. Genes: DFP81_109111 (A0A3E0DIG8)
